AGORA2 Anaerosporobacter mobilis DSM 15930: Methionine and cysteine metabolism
Organism: Anaerosporobacter mobilis DSM 15930
23 reactions and 20 genes.

reaction | equation | compartment | EC | gene rule | PMID
AHSERL3: O-Acetyl-L-homoserine acetate-lyase | O-Acetyl-L-homoserine + Reduced thioredoxin + thiosulfate(2-) <=> Acetate + proton + L-homocysteine + Sulfite + Oxidized thioredoxin | cytosol | 2.5.1.49 | BUB90_RS04155 or BUB90_RS00400 | -
CYSS3r: cysteine synthase (Thiosulfate) | O-Acetyl-L-serine + Reduced thioredoxin + thiosulfate(2-) <=> Acetate + L-cysteine + proton + Sulfite + Oxidized thioredoxin | cytosol | 2.5.1.47 | BUB90_RS08415 or BUB90_RS15820 | -
CYSDS: Cysteine Desulfhydrase | L-cysteine + Water => Hydrogen sulfide + Ammonium + Pyruvate | cytosol | 4.4.1.1 | BUB90_RS00975 | -
AHSERL2: O-acetylhomoserine (thiol)-lyase | O-Acetyl-L-homoserine + Hydrogen sulfide => Acetate + proton + L-homocysteine | cytosol | 2.5.1.49 | BUB90_RS04155 or BUB90_RS00400 | -
AHC: Adenosylhomocysteinase | S-Adenosyl-L-homocysteine + Water <=> Adenosine + L-homocysteine | cytosol | 3.3.1.1 | BUB90_RS13520 | -
HCYSMT: homocysteine S-methyltransferase | S-Adenosyl-L-methionine + L-homocysteine => S-Adenosyl-L-homocysteine + proton + L-methionine | cytosol | 2.1.1.10 | BUB90_RS20765 | -
5MTHCYST: Methyltransferase | 5 Methyltetrahydropteroyltri L glutamate + S-Adenosyl-L-homocysteine + proton <=> S-Adenosyl-L-methionine + Tetrahydropteroyltri L glutamate | cytosol | 2.1.1.- | BUB90_RS16215 | -
AHCYSNS_r: S-adenosylhomocysteine nucleosidase reversible | S-Adenosyl-L-homocysteine + Water <=> Adenine + S-Ribosyl-L-homocysteine | cytosol | 3.2.2.9 | BUB90_RS09825 and BUB90_RS09825 | -
RHCCE: S-ribosylhomocysteine cleavage enzyme | S-Ribosyl-L-homocysteine => 4,5-dihydroxy-2,3-pentanedione + L-homocysteine | cytosol | 4.4.1.21 | BUB90_RS19875 | -
HCYSMT2: Homocysteine Methyltransferase | L-homocysteine + S-Methyl-L-methionine => proton + 2 L-methionine | cytosol | 2.1.1.10 | BUB90_RS20765 | -
METAT: Methionine Adenosyltransferase | ATP + Water + L-methionine => S-Adenosyl-L-methionine + hydrogenphosphate + Diphosphate | cytosol | 2.5.1.6 | BUB90_RS04250 or BUB90_RS08420 or BUB90_RS10525 | -
METSOXR1r: L-methionine-S-oxide reductase, reversible | L-Methionine Sulfoxide + Reduced thioredoxin <=> Water + L-methionine + Oxidized thioredoxin | cytosol | 1.8.4.13, 1.8.4.14 | BUB90_RS03105 | -
METSr: 5-MethyltetrahydrofolateL-homocysteine S-methyltransferase | 5-Methyltetrahydrofolate + L-homocysteine <=> proton + L-methionine + 5,6,7,8-Tetrahydrofolate | cytosol | 2.1.1.13 | BUB90_RS16225 | -
MTHPTGHM: 5 methyltetrahydropteroyltriglutamate homocysteine S methyltransferase | 5 Methyltetrahydropteroyltri L glutamate + L-homocysteine => L-methionine + Tetrahydropteroyltri L glutamate | cytosol | 2.1.1.14 | BUB90_RS16215 | -
CYSS: cysteine synthase | O-Acetyl-L-serine + Hydrogen sulfide => Acetate + L-cysteine + proton | cytosol | 2.5.1.47 | BUB90_RS08415 or BUB90_RS15820 | -
METB1: O-Acetyl-L-homoserine succinate-lyase (adding cysteine) | O-Acetyl-L-homoserine + L-cysteine => Acetate + L-cystathionine + proton | cytosol | 2.5.1.48 | BUB90_RS01625 | -
CYSTL: cystathionine b-lyase | L-cystathionine + Water => L-homocysteine + Ammonium + Pyruvate | cytosol | 4.4.1.8 | BUB90_RS00975 | -
SHSL1r: O-succinylhomoserine lyase reversible | L-cysteine + O-Succinyl-L-homoserine <=> L-cystathionine + proton + Succinate | cytosol | 4.2.99.9 | BUB90_RS01625 | -
SHSL2: O-succinylhomoserine lyase (H2S), irreversible | Hydrogen sulfide + O-Succinyl-L-homoserine => proton + L-homocysteine + Succinate | cytosol | 4.2.99.9 | BUB90_RS00400 or BUB90_RS04155 | -
HSST: homoserine O-succinyltransferase | L-homoserine + Succinyl-CoA => Coenzyme A + O-Succinyl-L-homoserine | cytosol | 2.3.1.46 | BUB90_RS10965 | -
SHSL4: O-succinylhomoserine lyase (elimination) | Water + O-Succinyl-L-homoserine => 2-Oxobutanoate + proton + Ammonium + Succinate | cytosol | - | BUB90_RS01625 | -
SERATi: Serine acetyltransferase (EC 2.3.1.30) | Acetyl-CoA + L-serine => O-Acetyl-L-serine + Coenzyme A | cytosol | 2.3.1.30 | BUB90_RS11270 | -
r0060: L-Serine Ammonia-Lyase Ec:4.3.1.17 | L-serine => Ammonium + Pyruvate | cytosol | 4.3.1.17 | BUB90_RS16230 and BUB90_RS16235 | -

Genes: BUB90_RS16215, BUB90_RS13520, BUB90_RS09825, BUB90_RS04155, BUB90_RS00400, BUB90_RS00975, BUB90_RS08415, BUB90_RS15820, BUB90_RS20765, BUB90_RS10965, BUB90_RS04250, BUB90_RS08420, BUB90_RS10525, BUB90_RS01625, BUB90_RS03105, BUB90_RS16225, BUB90_RS19875, BUB90_RS11270, BUB90_RS16230, BUB90_RS16235